One subsystem of AGORA2 Enterococcus gallinarum ERR2221218, a genome-scale metabolic model of Enterococcus gallinarum ERR2221218, version 2.01: 12 reactions and 11 genes.

1. 5aizc decarboxylase, EC 4.1.1.21
   5-amino-1-(5-phospho-D-ribosyl)imidazole-4-carboxylate + proton => 5-amino-1-(5-phospho-D-ribosyl)imidazole + Carbon dioxide  (cytosol)
   Genes: (ERR2221218.contigs.RAST.CDS.2177 and ERR2221218.contigs.RAST.CDS.2178) or ERR2221218.contigs.RAST.CDS.2178 or ERR2221218.contigs.RAST.CDS.2177

2. Adenosine Deaminase, EC 3.5.4.4
   Adenosine + Water + proton => Inosine + Ammonium  (cytosol)
   Genes: ERR2221218.contigs.RAST.CDS.3153 or ERR2221218.contigs.RAST.CDS.341

3. Purine-Nucleoside Phosphorylase (Inosine), EC 2.4.2.1, 2.4.2.15
   Inosine + hydrogenphosphate <=> Hypoxanthine + alpha-D-Ribose 1-phosphate  (cytosol)
   Genes: ERR2221218.contigs.RAST.CDS.1766 or ERR2221218.contigs.RAST.CDS.1765

4. Purine-Nucleoside Phosphorylase (Deoxyinosine), EC 2.4.2.1, 2.4.2.4
   Deoxyinosine + hydrogenphosphate <=> 2-Deoxy-D-ribose 1-phosphate + Hypoxanthine  (cytosol)
   Genes: ERR2221218.contigs.RAST.CDS.1766 or ERR2221218.contigs.RAST.CDS.1765

5. Purine-Nucleoside Phosphorylase (Deoxyadenosine), EC 2.4.2.1
   2-deoxyadenosine + hydrogenphosphate <=> 2-Deoxy-D-ribose 1-phosphate + Adenine  (cytosol)
   Genes: ERR2221218.contigs.RAST.CDS.1765 or ERR2221218.contigs.RAST.CDS.1766

6. Purine-Nucleoside Phosphorylase (Deoxyguanosine), EC 2.4.2.1, 2.4.2.4
   Deoxyguanosine + hydrogenphosphate <=> 2-Deoxy-D-ribose 1-phosphate + Guanine  (cytosol)
   Genes: ERR2221218.contigs.RAST.CDS.1765 or ERR2221218.contigs.RAST.CDS.1766

7. Guanine Deaminase, EC 3.5.4.3
   Guanine + Water + proton => Ammonium + Xanthine  (cytosol)
   Genes: ERR2221218.contigs.RAST.CDS.1238

8. xanthine phosphoribosyltransferase, EC 2.4.2.22, 2.4.2.8
   5-Phospho-alpha-D-ribose 1-diphosphate + Xanthine => Diphosphate + Xanthosine 5-phosphate  (cytosol)
   Genes: ERR2221218.contigs.RAST.CDS.495 or ERR2221218.contigs.RAST.CDS.2175

9. Purine-Nucleoside Phosphorylase (Guanosine), EC 2.4.2.1, 2.4.2.15
   Guanosine + hydrogenphosphate <=> Guanine + alpha-D-Ribose 1-phosphate  (cytosol)
   Genes: ERR2221218.contigs.RAST.CDS.1766 or ERR2221218.contigs.RAST.CDS.1765

10. adenosine hydrolase, EC 3.2.2.8
   Adenosine + Water => Adenine + D-ribose  (cytosol)
   Genes: ERR2221218.contigs.RAST.CDS.1208

11. ureidoglycolate dehydrogenase, EC 1.1.1.154
   Nicotinamide adenine dinucleotide + (-)-Ureidoglycolate => proton + Nicotinamide adenine dinucleotide - reduced + Oxalureate  (cytosol)
   Genes: ERR2221218.contigs.RAST.CDS.1313

12. (S)-urdglyc[c]:nad[c]P+ oxidoreductase, EC 1.1.1.154
   Nicotinamide adenine dinucleotide phosphate + (-)-Ureidoglycolate <=> proton + Nicotinamide adenine dinucleotide phosphate - reduced + Oxalureate  (cytosol)
   Genes: ERR2221218.contigs.RAST.CDS.1313

Genes: ERR2221218.contigs.RAST.CDS.2177, ERR2221218.contigs.RAST.CDS.2178, ERR2221218.contigs.RAST.CDS.3153, ERR2221218.contigs.RAST.CDS.341, ERR2221218.contigs.RAST.CDS.1208, ERR2221218.contigs.RAST.CDS.1238, ERR2221218.contigs.RAST.CDS.1765, ERR2221218.contigs.RAST.CDS.1766, ERR2221218.contigs.RAST.CDS.1313, ERR2221218.contigs.RAST.CDS.495, ERR2221218.contigs.RAST.CDS.2175

Subsystem: Purine catabolism